Pathway: Biotin metabolism - Lelliottia sp. WB101
KEGG pathway lew00780
Organism: Lelliottia sp. WB101 (Prokaryotes > Bacteria > Enterobacteria > Lelliottia)
Projected from a reference pathway through KEGG orthologs, so not all of it need apply to this organism.
Class: Metabolism > Metabolism of cofactors and vitamins

Biotin (vitamin H or vitamin B7) is the essential cofactor of biotin-dependent carboxylases, such as pyruvate carboxylase and acetyl-CoA carboxylase. Mammals cannot synthesize biotin, while in bacteria, fungi, and plants it is synthesized from pimelate thioester through different pathways. In E. coli and many organisms, pimelate thioester is derived from malonyl-ACP. The pathway starts with the methylation to malonyl-ACP methyl ester, followed by the fatty acid chain elongation cycle to form pimeloyl-ACP methyl ester, which is then demethylated to form pimeloyl-ACP. Pimeloyl-ACP is converted to biotin through the final four steps in the biotin bicyclic ring assembly, which are conserved among biotin-producing organisms. In B. subtilis, biotin is derived from pimeloyl-ACP formed by oxidative cleavage of long-chain acyl-ACPs. Some bacteria synthesize biotin from pimeloyl-CoA derived from pimelate. Biotin is covalently attached to biotin-dependent carboxylase by biotin protein ligase, also known as holocarboxylase synthase in mammals, to form an active holocarboxylase. After degradation of the biotinylated carboxylase into biocytin, it is further degraded by biotinidase to release free biotin, which is recycled in holocarboxylase synthesis. Biotin is catabolized by beta-oxidation of the valeric acid side chain or oxidation of sulfur in the heterocyclic ring.

Pimeloyl-ACP biosynthesis, BioC-BioH pathway, malonyl-ACP => pimeloyl-ACP (module M00572, complete in this genome):
1) Malonyl-[acyl-carrier protein] => Malonyl-[acp] methyl ester. S-Adenosyl-L-methionine + Malonyl-[acyl-carrier protein] <=> S-Adenosyl-L-homocysteine + Malonyl-[acp] methyl ester (R09543, EC 2.1.1.197). Catalysed by malonyl-CoA O-methyltransferase: DAI21_19945.
2) Malonyl-[acp] methyl ester => 3-Ketoglutaryl-[acp] methyl ester. Malonyl-[acp] methyl ester + Malonyl-[acyl-carrier protein] <=> 3-Ketoglutaryl-[acp] methyl ester + CO2 + Acyl-carrier protein (R10115, EC 2.3.1.179, 2.3.1.41). Catalysed by 3-oxoacyl-[acyl-carrier-protein] synthase I: DAI21_11715, DAI21_05850; 3-oxoacyl-[acyl-carrier-protein] synthase II: DAI21_05835, DAI21_18385.
3) 3-Ketoglutaryl-[acp] methyl ester => 3-Hydroxyglutaryl-[acp] methyl ester. 3-Ketoglutaryl-[acp] methyl ester + NADPH + H+ <=> 3-Hydroxyglutaryl-[acp] methyl ester + NADP+ (R10116, EC 1.1.1.100). Catalysed by 3-oxoacyl-[acyl-carrier protein] reductase: DAI21_05840, DAI21_14175, DAI21_18395, DAI21_20835.
4) 3-Hydroxyglutaryl-[acp] methyl ester => Enoylglutaryl-[acp] methyl ester. 3-Hydroxyglutaryl-[acp] methyl ester <=> Enoylglutaryl-[acp] methyl ester + H2O (R10117, EC 4.2.1.59). Catalysed by 3-hydroxyacyl-[acyl-carrier-protein] dehydratase: fabZ (DAI21_00340).
5) Enoylglutaryl-[acp] methyl ester => Glutaryl-[acp] methyl ester. Enoylglutaryl-[acp] methyl ester + NADPH + H+ <=> Glutaryl-[acp] methyl ester + NADP+ (R10118, EC 1.3.1.10). Catalysed by enoyl-[acyl-carrier protein] reductase I: fabI (DAI21_14840).
6) Glutaryl-[acp] methyl ester => 3-Ketopimeloyl-[acp] methyl ester. Glutaryl-[acp] methyl ester + Malonyl-[acyl-carrier protein] <=> 3-Ketopimeloyl-[acp] methyl ester + CO2 + Acyl-carrier protein (R10119, EC 2.3.1.179, 2.3.1.41). Catalysed by 3-oxoacyl-[acyl-carrier-protein] synthase I: DAI21_11715, DAI21_05850; 3-oxoacyl-[acyl-carrier-protein] synthase II: DAI21_05835, DAI21_18385.
7) 3-Ketopimeloyl-[acp] methyl ester => 3-Hydroxypimeloyl-[acp] methyl ester. 3-Ketopimeloyl-[acp] methyl ester + NADPH + H+ <=> 3-Hydroxypimeloyl-[acp] methyl ester + NADP+ (R10120, EC 1.1.1.100). Catalysed by 3-oxoacyl-[acyl-carrier protein] reductase: DAI21_05840, DAI21_14175, DAI21_18395, DAI21_20835.
8) 3-Hydroxypimeloyl-[acp] methyl ester => Enoylpimeloyl-[acp] methyl ester. 3-Hydroxypimeloyl-[acp] methyl ester <=> Enoylpimeloyl-[acp] methyl ester + H2O (R10121, EC 4.2.1.59). Catalysed by 3-hydroxyacyl-[acyl-carrier-protein] dehydratase: fabZ.
9) Enoylpimeloyl-[acp] methyl ester => Pimeloyl-[acyl-carrier protein] methyl ester. Enoylpimeloyl-[acp] methyl ester + NADPH + H+ <=> Pimeloyl-[acyl-carrier protein] methyl ester + NADP+ (R10122, EC 1.3.1.10). Catalysed by enoyl-[acyl-carrier protein] reductase I: fabI.
10) Pimeloyl-[acyl-carrier protein] methyl ester => Pimeloyl-[acyl-carrier protein]. Pimeloyl-[acyl-carrier protein] methyl ester + H2O <=> Pimeloyl-[acyl-carrier protein] + Methanol (R09725, EC 3.1.1.85). Catalysed by pimeloyl-[acyl-carrier protein] methyl ester esterase: DAI21_06185.

Biotin biosynthesis, pimeloyl-ACP/CoA => biotin (module M00123, complete in this genome):
1) Pimeloyl-[acyl-carrier protein] => 8-Amino-7-oxononanoate. Pimeloyl-[acyl-carrier protein] + L-Alanine <=> 8-Amino-7-oxononanoate + Acyl-carrier protein + CO2 (R10124, EC 2.3.1.47). Catalysed by 8-amino-7-oxononanoate synthase: bioF (DAI21_19950).
2) New starting compound: Pimeloyl-CoA => 8-Amino-7-oxononanoate. Pimeloyl-CoA + L-Alanine <=> 8-Amino-7-oxononanoate + CoA + CO2 (R03210, EC 2.3.1.47). Catalysed by 8-amino-7-oxononanoate synthase: bioF.
3) 8-Amino-7-oxononanoate => 7,8-Diaminononanoate. S-Adenosyl-L-methionine + 8-Amino-7-oxononanoate <=> S-Adenosyl-4-methylthio-2-oxobutanoate + 7,8-Diaminononanoate (R03231, EC 2.6.1.62). Catalysed by adenosylmethionine---8-amino-7-oxononanoate aminotransferase: DAI21_19960.
4) 7,8-Diaminononanoate => Dethiobiotin. ATP + 7,8-Diaminononanoate + CO2 <=> ADP + Orthophosphate + Dethiobiotin (R03182, EC 6.3.3.3). Catalysed by dethiobiotin synthetase: DAI21_19940, DAI21_16360.
5) Dethiobiotin => Biotin. Dethiobiotin + Sulfur donor + 2 S-Adenosyl-L-methionine + 2 e- + 2 H+ <=> Biotin + 2 L-Methionine + 2 5'-Deoxyadenosine (R01078, EC 2.8.1.6). Catalysed by biotin synthase: DAI21_19955.

Further reactions:
* 8-Amino-7-(carboxyamino)nonanoate => Dethiobiotin. 8-Amino-7-(carboxyamino)nonanoate + ATP <=> Dethiobiotin + ADP + Orthophosphate (R12934, EC 6.3.3.3). Catalysed by dethiobiotin synthetase: DAI21_19940, DAI21_16360.
* Biotin => Biotinyl-5'-AMP. ATP + Biotin <=> Diphosphate + Biotinyl-5'-AMP (R01074, EC 6.3.4.15). Catalysed by BirA family transcriptional regulator, biotin operon repressor / biotin---[acetyl-CoA-carboxylase] ligase: DAI21_05565.
* Biotinyl-5'-AMP => Holo-[carboxylase]. Biotinyl-5'-AMP + Apo-[carboxylase] <=> AMP + Holo-[carboxylase] (R05145, EC 6.3.4.15). Catalysed by BirA family transcriptional regulator, biotin operon repressor / biotin---[acetyl-CoA-carboxylase] ligase: DAI21_05565.
* Biotin sulfoxide => Biotin. Biotin sulfoxide + NADPH + H+ <=> Biotin + NADP+ + H2O (R10127, EC 1.-.-.-). Catalysed by biotin/methionine sulfoxide reductase: DAI21_03445.

Modules complete in this genome:
* Biotin biosynthesis, pimeloyl-ACP/CoA => biotin (M00123)
* Pimeloyl-ACP biosynthesis, BioC-BioH pathway, malonyl-ACP => pimeloyl-ACP (M00572)
